Carbohydrate-active enzymes of one genome, by CAZy family (locus or protein name [GenBank protein]).
Glycoside Hydrolases (GH) in 35 proteins; GlycosylTransferases (GT) in 37 proteins; Polysaccharide Lyases (PL) in 2 proteins; Carbohydrate Esterases (CE) in 4 proteins; Auxiliary Activitys (AA) in 2 proteins; Carbohydrate-Binding Modules (CBM) in 8 proteins

GH3
  PUP72_07885 (BglX) [WDG43904.1]
  PUP72_08635 (NagZ) [WDG44049.1]
GH13
  PUP72_15380 (TreS) [WDG40039.1]
  PUP72_23600 (TreC) [WDG41584.1]
  PUP72_15580 [WDG40076.1]
  PUP72_13275 (TreS) [WDG44922.1]
  PUP72_13270 [WDG44921.1]
GH15
  PUP72_10430 [WDG44382.1]
GH17
  PUP72_09635 [WDG44240.1]
GH17+GT2
  PUP72_07230 [WDG43779.1]
GH19
  PUP72_06920 [WDG43719.1]
GH23
  PUP72_21335 [WDG41169.1]
  PUP72_23580 (MltF) [WDG41580.1]
  PUP72_08570 [WDG44036.1]
  PUP72_09170 [WDG44151.1]
GH23+CBM50+CBM50
  PUP72_12690 [WDG44812.1]
GH39
  PUP72_10360 [WDG44368.1]
GH50
  PUP72_07545 [WDG43841.1]
GH73
  PUP72_20620 (FlgJ) [WDG41032.1]
GH77
  PUP72_15575 (MalQ) [WDG40075.1]
GH102
  PUP72_26800 [WDG42183.1]
GH103
  PUP72_25220 (MltB) [WDG41885.1]
  PUP72_25185 [WDG41879.1]
GH186
  PUP72_02770 [WDG42936.1]
  PUP72_07030 [WDG43739.1]
GHnc
  PUP72_19595 [WDG40836.1]
  PUP72_16575 [WDG40268.1]
  PUP72_10790 [WDG44452.1]
  PUP72_02135 [WDG42817.1]
  PUP72_21845 (MltG) [WDG41265.1]
  PUP72_25215 [WDG41884.1]
GT2
  PUP72_14500 (ArnC) [WDG39875.1]
  PUP72_15610 [WDG40082.1]
  PUP72_02775 (MdoH) [WDG42937.1]
  PUP72_10380 [WDG44372.1]
  PUP72_03080 [WDG42996.1]
  PUP72_03285 [WDG43036.1]
  PUP72_09055 [WDG44128.1]
  PUP72_05900 (Alg8) [WDG43521.1]
  PUP72_01690 (PgaC) [WDG42732.1]
GT4
  PUP72_23090 [WDG41490.1]
  PUP72_24030 [WDG41666.1]
  PUP72_03235 [WDG43026.1]
  PUP72_10350 [WDG44366.1]
  PUP72_10355 [WDG44367.1]
  PUP72_03280 [WDG43035.1]
  PUP72_09005 [WDG44119.1]
  PUP72_10365 [WDG44369.1]
GT5
  PUP72_15565 (GlgA) [WDG40073.1]
GT9
  PUP72_03225 (WaaF) [WDG43024.1]
  PUP72_03230 (WaaC) [WDG43025.1]
GT19
  PUP72_07345 (LpxB) [WDG43802.1]
GT28
  PUP72_05690 (MurG) [WDG43479.1]
GT30
  PUP72_03335 (WaaA) [WDG43045.1]
GT35
  PUP72_02665 [WDG42917.1]
GT51
  PUP72_04035 (PbpC) [WDG43176.1]
  PUP72_02940 [WDG42970.1]
  PUP72_24355 (MrcB) [WDG41722.1]
  PUP72_27120 (MtgA) [WDG42245.1]
GT83
  PUP72_18360 (ArnT) [WDG40611.1]
  PUP72_14485 (ArnT) [WDG39872.1]
GT104
  PUP72_09290 (EarP) [WDG44174.1]
GT119
  PUP72_25225 (RodA) [WDG45151.1]
  PUP72_05685 (FtsW) [WDG45046.1]
GT121
  PUP72_03290 [WDG43037.1]
GTnc
  PUP72_02075 (fragment) [WDG42805.1]
  PUP72_13200 [WDG44908.1]
PL5
  PUP72_05870 [WDG43515.1]
PL7
  PUP72_26725 [WDG42168.1]
CE4
  PUP72_20160 (PuuE) [WDG40943.1]
CE4+GH153
  PUP72_01685 (PgaB) [WDG42731.1]
CE9
  PUP72_23545 (NagA) [WDG41574.1]
CE11
  PUP72_05720 (LpxC) [WDG43485.1]
AA10
  PUP72_19470 [WDG40813.1]
AA10+CBM73
  PUP72_26530 [WDG42131.1]
CBM48+GH13
  PUP72_15570 (TreZ) [WDG40074.1]
  PUP72_15590 (GlgX) [WDG40078.1]
  PUP72_13280 (GlgB) [WDG44923.1]
CBM50
  PUP72_02340 (LysM) [WDG42857.1]
  PUP72_03465 [WDG43070.1]
  PUP72_07435 [WDG43819.1]

This is Pseudomonas synxantha ATCC 17413.